Selenocysteinyl-tRNA(Sec) biosynthesis in Poecilia formosa

Class: Aminoacyl-tRNA biosynthesis. Proteins placed by automatic annotation (unreviewed entries).

Sub-pathway: selenocysteinyl-tRNA(Sec) from L-seryl-tRNA(Sec) (archaeal/eukaryal route)
Step 2 of 2: O-phospho-L-seryl-tRNA(Sec):L-selenocysteinyl-tRNA synthase (EC 2.9.1.2). Genes: ENSPFOG00000000629.1 (A0A087X4G6)
  O-phospho-L-seryl-tRNA(Sec) + selenophosphate + H2O = L-selenocysteinyl-tRNA(Sec) + 2 phosphate [RHEA:25041]
